UMP biosynthesis via de novo pathway in Corynebacterium haematomassiliense

Class: Pyrimidine metabolism. Proteins placed by automatic annotation (unreviewed entries).

Sub-pathway: (S)-dihydroorotate from bicarbonate
Step 1 of 3: carbamoyl-phosphate synthase (glutamine-hydrolyzing) (EC 6.3.5.5); carbamoyl-phosphate synthase (ammonia) (EC 6.3.4.16). Genes: carB (H0193_03055, A0A7W2E9Z4)
  hydrogencarbonate + L-glutamine + 2 ATP + H2O = carbamoyl phosphate + L-glutamate + 2 ADP + phosphate + 2 H(+) [RHEA:18633]
  hydrogencarbonate + NH4(+) + 2 ATP = carbamoyl phosphate + 2 ADP + phosphate + 2 H(+) [RHEA:18029]
Step 2 of 3: aspartate carbamoyltransferase (EC 2.1.3.2). Genes: pyrB (H0193_03070, A0A7W2E9W5)
  carbamoyl phosphate + L-aspartate = N-carbamoyl-L-aspartate + phosphate + H(+) [RHEA:20013]
Step 3 of 3: dihydroorotase (EC 3.5.2.3). Genes: pyrC (H0193_03065, A0A7W2EA71)
  (S)-dihydroorotate + H2O = N-carbamoyl-L-aspartate + H(+) [RHEA:24296]

Sub-pathway: orotate from (S)-dihydroorotate (quinone route)
Step 1 of 1: dihydroorotate dehydrogenase (quinone) (EC 1.3.5.2). Genes: pyrD (H0193_02660, A0A7W2E9T8)
  (S)-dihydroorotate + a quinone = orotate + a quinol [RHEA:30187]

Sub-pathway: UMP from orotate
Step 1 of 2: orotate phosphoribosyltransferase (EC 2.4.2.10). Genes: pyrE (H0193_06925, A0A7W2EBA2)
  orotidine 5'-phosphate + diphosphate = orotate + 5-phospho-alpha-D-ribose 1-diphosphate [RHEA:10380]
Step 2 of 2: orotidine-5'-phosphate decarboxylase (EC 4.1.1.23). Genes: pyrF (H0193_03050, A0A7W2E9Z2)
  orotidine 5'-phosphate + H(+) = UMP + CO2 [RHEA:11596]
